Organism: Quercus lobata
Source: MapMan bin assignment (PLAZA 5.0)

Genes assigned to this bin (1):
- LOC115968770 (Mitochondrial outer membrane translocase complex, subunit Tom7)

MapMan bin: Protein translocation > mitochondrion > outer mitochondrion membrane TOM translocation system > component Tom7
Identifier: 23.2.1.3
Parent bin: Protein translocation > mitochondrion > outer mitochondrion membrane TOM translocation system
